Pathway: O-Antigen nucleotide sugar biosynthesis - Luminiphilus sp. nBUS_16
KEGG pathway lun00541
Organism: Luminiphilus sp. nBUS_16 (Prokaryotes > Bacteria > other Gammaproteobacteria > Cellvibrionales)
Genes are placed on KEGG's reference pathway by orthology. The organism may not use every step.
Only part of this genome's gene assignments is listed here.
Class: Metabolism > Glycan biosynthesis and metabolism

[Reactions]
- Sedoheptulose 7-phosphate <=> D-glycero-beta-D-manno-Heptose 7-phosphate (R05645, EC 5.3.1.28). Catalysed by D-sedoheptulose 7-phosphate isomerase: gmhA (ACMAY6_08405).
- Sedoheptulose 7-phosphate <=> D-glycero-alpha-D-manno-Heptose 7-phosphate (R09769, EC 5.3.1.28). Catalysed by D-sedoheptulose 7-phosphate isomerase: gmhA.
